Pyrimidine metabolism in Leucobacter sp.
Subsystem of Leucobacter sp. isolate H4 (Dengtongchu/Genome-metabolic-model), a genome-scale metabolic model of Leucobacter sp.. It holds 5 reactions and 2 genes.
The model file names no subsystems; reactions are grouped by the subsystem or pathway that their identifiers have in BiGG, VMH, KEGG or MetaCyc, so a group may be only a fragment of its pathway.

1. DCMP deaminase (DCMPDA), EC 3.5.4.12
   DCMP + H2O + H+ → DUMP + Ammonium  (cytosol)
   Rhea 22924, 22925; KEGG R01663; MetaNetX MNXR97185

2. Thymidylate synthase (FAD dependent) (TMDS3), EC 2.1.1.148
   DUMP + H+ + 5,10-Methylenetetrahydrofolate + NADPH → DTMP + NADP+ + 5,6,7,8-Tetrahydrofolate  (cytosol)
   Rhea 29043, 29044; KEGG R06613; MetaNetX MNXR104890

3. DCTP deaminase (DCTPD2), EC 3.5.4.13
   CTP + H2O + H+ → Ammonium + UTP  (cytosol)
   Genes: XPP26900_1
   Rhea 30335, 30336; KEGG R00568; MetaNetX MNXR97202

4. Dihydropyrimidinase (DHPD), EC 3.5.2.2
   5,6-dihydrouracil + H2O → N-Carbamoyl-beta-alanine + H+  (cytosol)
   Rhea 16121, 16122; KEGG R02269; MetaNetX MNXR97432

5. Beta-ureidopropionase (BUPN), EC 3.5.1.6
   N-Carbamoyl-beta-alanine + H2O + 2 H+ → Beta-Alanine + CO2 + Ammonium  (cytosol)
   Genes: XPP27696_1
   Rhea 11184, 11185; KEGG R00905; MetaNetX MNXR96347

Genes: XPP27696_1, XPP26900_1